Exchange and demand reactions in Polynucleobacter asymbioticus QLW P1DMWA 1
Subsystem of EMBL GEMs Polynucleobacter asymbioticus QLW P1DMWA 1, a genome-scale metabolic model of Polynucleobacter asymbioticus QLW P1DMWA 1. It holds 94 reactions.

Boundary reactions, extracellular space, both ways: H2O; H+; 2-Phosphoglycolate; 3-Oxoadipate; Chloride; 4-Aminobutanoate; Acetaldehyde; Phosphate; Ammonium; 2-Oxoglutarate; L-Malate; D-Alanyl-D-alanine; L-Asparagine; L-Threonine; L-Arginine; Fe3+; L-Lysine; Ornithine; L-Aspartate; Arsenite; Arsenate; Potassium; L-Proline; Butyrate (n-C4:0); Benzoate; Calcium; 1,5-Diaminopentane; Choline sulfate; Citrate; Magnesium; Mn2+; Co2+; Zinc; Succinate; Cold adapted KDO(2)-lipid (A); CO2; Cu2+; Cyanate; O2; L-Glutamate; Decanoate (n-C10:0); 2-Dehydro-3-deoxy-D-gluconate; D-Lactate; Dimethyl sulfide; Dimethyl sulfoxide; D-Galacturonate; Ethanolamine; Fe2+; Formamide; D-Fructose; Fumarate; D-Glucose 1-phosphate; Sn-Glycero-3-phosphoethanolamine; D-Galactarate; D-Glucuronate; Glycine betaine; 4-Amino-4-deoxy-L-arabinose modified core oligosaccharide lipid A (G. metallireducens, variant 1); Guanine; Hydrogen sulfide; 4-Hydroxyphenylacetate; Hexanoate (n-C6:0); L-Isoleucine; KDO(2)-lipid IV(A); KDO(2)-lipid (A); D-Malate; D-Mannose 1-phosphate; Molybdate; Nitrate; Oxaloacetate; Undecaprenyl diphosphate galactose-rhamnose-mannose-abequose-acetyl; Octanoate (n-C8:0); Orotate; Phenylacetic acid; Phenylpropanoate; L-Prolinylglycine; Pyridoxine; Sulfate; Urate; L-Valine; Spermidine; Urea; Shikimate; Sulfur; L-tartrate; Thymine; Thiosulfate; Xanthosine.

Boundary reactions, cytosol, leaves the system: 2-Octaprenyl-6-hydroxyphenol; 4-Hydroxy-benzyl alcohol; 5'-deoxyribose; Bis-molybdopterin guanine dinucleotide; Heme O; Lipoate (protein bound); Siroheme.